Gut microbiome atlas model msp_1145: Histidine metabolism
Organism: unclassified Lachnospiraceae (metagenomic species pangenome msp_1145)
13 reactions.
The model file names no subsystems; reactions are grouped by the subsystem or pathway that their identifiers have in BiGG, VMH, KEGG or MetaCyc, so a group may be only a fragment of its pathway.

1. 1-(5-Phospho-D-ribosyl)-ATP:pyrophosphate phosphoribosyl-transferase (rxn00789), EC 2.4.2.17
   ATP + PRPP => PPi + Phosphoribosyl-ATP  (cytosol)

2. Phosphoribosyl-ATP pyrophosphohydrolase (rxn02834), EC 3.6.1.31
   H2O + Phosphoribosyl-ATP => PPi + Phosphoribosyl-AMP  (cytosol)

3. 1-(5-phospho-D-ribosyl)-AMP 1,6-hydrolase (rxn02835), EC 3.5.4.19
   H2O + Phosphoribosyl-AMP <=> phosphoribosylformiminoaicar-phosphate  (cytosol)

4. N-(5'-Phospho-D-ribosylformimino)-5-amino-1- (rxn03175), EC 5.3.1.16
   phosphoribosylformiminoaicar-phosphate <=> phosphoribulosylformimino-AICAR-phosphate  (cytosol)

5. L-Histidine ammonia-lyase (rxn00867), EC 4.3.1.3
   L-Histidine <=> NH3 + Urocanate  (cytosol)

6. 4-imidazolone-5-propanoate amidohydrolase (rxn01642), EC 3.5.2.7
   H2O + 4-Imidazolone-5-propanoate => N-Formimino-L-glutamate  (cytosol)

7. 5-Formiminotetrahydrofolate:L-glutamate N-formiminotransferase (rxn01641), EC 2.1.2.5
   L-Glutamate + 5-Formiminotetrahydrofolate <=> Tetrahydrofolate + N-Formimino-L-glutamate  (cytosol)

8. 4,5-Dihydro-4-oxo-5-imidazolepropanoate hydro-lyase (rxn02085), EC 4.2.1.49
   4-Imidazolone-5-propanoate => H2O + Urocanate  (cytosol)

9. L-Histidinol-phosphate phosphohydrolase (rxn02160), EC 3.1.3.15
   H2O + L-histidinol-phosphate => Phosphate + H+ + L-Histidinol  (cytosol)

10. 5-Amino-2-oxopentanoate:2-oxoglutarate aminotransferase (rxn02320), EC 2.6.1.9
   2-Oxoglutarate + L-histidinol-phosphate <=> L-Glutamate + imidazole acetol-phosphate  (cytosol)

11. N-Formimino-L-glutamate formiminohydrolase (rxn01639), EC 3.5.3.8
   L-Glutamate + Formamide => H2O + N-Formimino-L-glutamate  (cytosol)

12. D-erythro-1-(Imidazol-4-yl)glycerol 3-phosphate hydro-lyase (rxn02473), EC 4.2.1.19
   D-erythro-imidazol-glycerol-phosphate => H2O + imidazole acetol-phosphate  (cytosol)

13. Imidazole acetaldehyde:NAD+ oxidoreductase (rxn02853), EC 1.2.1.3
   H2O + NAD + Imidazole acetaldehyde => NADH + 2 H+ + 4-Imidazoleacetate  (cytosol)